Phenylalanine, tyrosine and tryptophan biosynthesis in Corynebacterium afermentans subsp. lipophilum
Subsystem of 144184.3 (emmamglass/ProbioticsAndWomensHealth), a genome-scale metabolic model of Corynebacterium afermentans subsp. lipophilum. It holds 18 reactions and 22 genes.
The model file names no subsystems; reactions are grouped by the subsystem or pathway that their identifiers have in BiGG, VMH, KEGG or MetaCyc, so a group may be only a fragment of its pathway.
Gene identifiers with a prefix, such as cuv:CUREI_06650, appear to be sequence matches in KEGG and can belong to other species.

1. Shikimate 5-Dehydrogenase (rxn27110_c), EC 1.1.1.25, 1.1.1.282
   Shikimate + NADP ⇌ 3-Dehydroshikimate + NADPH + H+  (cytosol)
   Genes: cuv:CUREI_06650 or ptp:RCA23_c30470

2. 3-DEHYDROQUINATE-DEHYDRATASE-RXN (rxn30580_c), EC 4.2.1.10
   5-Dehydroquinate ⇌ H2O + 3-Dehydroshikimate  (cytosol)
   Genes: cuv:CUREI_06625

3. ATP:shikimate 3-phosphotransferase (rxn38710_c), EC 2.7.1.71
   ATP + Shikimate ⇌ 3-phosphoshikimate + ADP + H+  (cytosol)
   Genes: cuv:CUREI_06635

4. 3-Phosphoshikimate 1-Carboxyvinyltransferase (rxn33166_c), EC 2.5.1.19
   Phosphoenolpyruvate + 3-phosphoshikimate → Phosphate + 5-O--1-Carboxyvinyl-3-phosphoshikimate  (cytosol)
   Genes: cuv:CUREI_02485

5. Chorismate Synthase (rxn32460_c), EC 4.2.3.5
   5-O--1-Carboxyvinyl-3-phosphoshikimate → Phosphate + Chorismate  (cytosol)
   Genes: brv:CFK39_00005 or cuv:CUREI_06640

6. Chorismate Mutase (rxn33299_c), EC 5.4.99.5
   Chorismate → Prephenate  (cytosol)
   Genes: cuv:CUREI_03645

7. Prephenate Dehydrogenase (rxn33078_c), EC 1.3.1.12
   NAD + Prephenate → p-hydroxyphenylpyruvate + NADH + CO2  (cytosol)
   Genes: cuv:CUREI_00505

8. Prephenate Dehydratase (rxn33346_c), EC 4.2.1.51, 4.2.1.91
   H+ + Prephenate → H2O + CO2 + Phenylpyruvate  (cytosol)
   Genes: cgv:CGLAU_11575 or pbc:CD58_13905 or svc:STVA_04140

9. ANS (rxn38043_c), EC 4.1.3.27
   L-Glutamine + Chorismate → Pyruvate + L-Glutamate + H+ + Anthranilate  (cytosol)
   Genes: cuv:CUREI_11280 or cuv:CUREI_11285

10. ANPRT (rxn38274_c), EC 2.4.2.18
   Anthranilate + PRPP → N-5-phosphoribosyl-anthranilate + PPi + H+  (cytosol)
   Genes: cuv:CUREI_11290 or daa:AKL17_1428

11. Pra Isomerase (rxn28082_c), EC 5.3.1.24
   N-5-phosphoribosyl-anthranilate ⇌ 1-(2-carboxyphenylamino)-1-deoxyribulose 5-phosphate  (cytosol)
   Genes: cuv:CUREI_11295

12. 1-(2-Carboxyphenylamino)-1-deoxy-D-ribulose-5-phosphate (rxn33706_c), EC 4.1.1.48
   1-(2-carboxyphenylamino)-1-deoxyribulose 5-phosphate + H+ → Indoleglycerol phosphate + H2O + CO2  (cytosol)
   Genes: cuv:CUREI_07700 or cuv:CUREI_11295

13. (1S,2R)-1-C-(Indol-3-Yl)Glycerol 3-Phosphate D-Glyceraldehyde-3-Phosphate-Lyase (rxn33281_c), EC 4.1.2.8, 4.2.1.20
   Indoleglycerol phosphate ⇌ indol + Glyceraldehyde3-phosphate  (cytosol)
   Genes: cuv:CUREI_11305 or cuv:CUREI_11300

14. L-Serine hydro-lyase (adding indoleglycerol-phosphate) (rxn30979_c), EC 4.2.1.122, 4.2.1.20
   L-Serine + indol → L-Tryptophan + H2O  (cytosol)
   Genes: cuv:CUREI_11305 or cuv:CUREI_11300

15. Chorismate Pyruvate-Lyase (Amino-Accepting; Anthranilate-Forming) (rxn32242_c), EC 4.1.3.27
   NH3 + Chorismate → H2O + Pyruvate + H+ + Anthranilate  (cytosol)
   Genes: cuv:CUREI_11280 or cuv:CUREI_11285

16. Dahpsyn-Rxn.N (rxn38069_c), EC 2.5.1.54, 4.1.2.15
   H2O + Phosphoenolpyruvate + D-Erythrose4-phosphate → DAHP + Phosphate  (cytosol)
   Genes: cuv:CUREI_07990

17. 3-Dehydroquinate-Synthase-Rxn.D (rxn32559_c), EC 4.2.3.4
   DAHP → 5-Dehydroquinate + Phosphate  (cytosol)
   Genes: cuv:CUREI_06630

18. L-Arogenate hydro-lyase (decarboxylating) (rxn19253_c), EC 4.2.1.51, 4.2.1.91
   Pretyrosine + H+ → H2O + CO2 + L-Phenylalanine  (cytosol)
   Genes: cgv:CGLAU_11575 or pbc:CD58_13905 or svc:STVA_04140